Cell wall organisation > hemicellulose > xyloglucan > biosynthesis > 1,2-alpha-fucosyltransferase (FUT)
Secale cereale, MapMan bin assignment (PLAZA 5.0)

Identifier: 21.2.1.1.4
Parent bin: Cell wall organisation > hemicellulose > xyloglucan > biosynthesis

Genes assigned to this bin (21):
GWHGASIY027281 GWHGASIY021080 GWHGASIY021075 GWHGASIY033380 GWHGASIY043259 GWHGASIY033411 GWHGASIY034746 GWHGASIY035182 GWHGASIY033377 GWHGASIY021074 GWHGASIY033368 GWHGASIY033410 GWHGASIY021847 GWHGASIY021076 GWHGASIY019583 GWHGASIY021073 GWHGASIY033375 GWHGASIY028263 GWHGASIY027529 GWHGASIY033383 GWHGASIY021077
